Organism: Setaria viridis
Source: MapMan bin assignment (PLAZA 5.0)

Genes assigned to this bin (3):
- LOC117841477 (large ribosomal subunit protein uL11z)
- LOC117865042 (large ribosomal subunit protein uL11z)
- LOC117865482 (large ribosomal subunit protein uL11z)

MapMan bin: Protein biosynthesis > ribosome biogenesis > large ribosomal subunit (LSU) > LSU proteome > component RPL12
Identifier: 17.1.2.1.12
Parent bin: Protein biosynthesis > ribosome biogenesis > large ribosomal subunit (LSU) > LSU proteome
